Coenzyme metabolism > chlorophyll metabolism > chlorophyll biosynthesis > magnesium-chelatase complex > component CHLI
Lupinus albus, MapMan bin assignment (PLAZA 5.0)

Identifier: 7.13.1.1.3
Parent bin: Coenzyme metabolism > chlorophyll metabolism > chlorophyll biosynthesis > magnesium-chelatase complex

Genes assigned to this bin (2):
- Lalb_Chr09g0327961
- Lalb_Chr18g0059221
